Organism: Golovinomyces cichoracearum. Proteins placed by automatic annotation (unreviewed entries).

Sub-pathway: L-serine from 3-phospho-D-glycerate
Step 2 of 3: phosphoserine transaminase (EC 2.6.1.52). Genes: GcM3_043022 (A0A420J1L6)
  O-phospho-L-serine + 2-oxoglutarate = 3-phosphooxypyruvate + L-glutamate [RHEA:14329]

Not placed at a step:
Other members. Genes: GcM3_101024 (A0A420IA79)

Pathway: L-serine biosynthesis (amino-acid biosynthesis) in Golovinomyces cichoracearum.
